Path2Models BMID000000142517: Alanine, aspartate and glutamate metabolism
Organism: Gorilla gorilla gorilla
35 reactions and 33 genes.
The model assigns no subsystems; reactions are grouped by the KEGG pathway of their KEGG reaction, so a group may be only a fragment of its pathway. Arrows are two-way because the pipeline did not curate directions.

1. 5-phosphoribosylamine:diphosphate phospho-alpha-D-ribosyltransferase (glutamate-amidating), EC 2.4.2.14
   H2O + L-glutamine zwitterion + 5-phosphoribosyl diphosphate ⇌ diphosphate(3-) + 5-phosphonato-D-ribosylaminium(1-) + L-glutamate  (intracellular)
   Genes: PPAT

2. hydrogen-carbonate:L-glutamine amido-ligase (ADP-forming, carbamate-phosphorylating), EC 6.3.5.5
   H2O + 2 ATP + L-glutamine zwitterion + bicarbonate ⇌ 2 H(+) + carbamoyl phosphate(2-) + 2 ADP + L-glutamate + phosphate  (intracellular)
   Genes: CAD

3. carbamoyl-phosphate:L-aspartate carbamoyltransferase, EC 2.1.3.2
   H(+) + N-carbamoyl-L-aspartate(2-) + phosphate ⇌ carbamoyl phosphate(2-) + L-aspartate(1-)  (intracellular)
   Genes: CAD

4. IMP:L-aspartate ligase (GDP-forming), EC 6.3.4.4
   H(+) + IMP(2-) + L-aspartate(1-) + GTP ⇌ 2 H(+) + GDP(2-) + N(6)-(1,2-dicarboxylatoethyl)-AMP(4-) + phosphate  (intracellular)
   Genes: ADSS2 or ADSS1

5. N6-(1,2-dicarboxyethyl)AMP AMP-lyase (fumarate-forming), EC 4.3.2.2
   AMP + fumarate(2-) ⇌ N(6)-(1,2-dicarboxylatoethyl)-AMP(4-)  (intracellular)
   Genes: ADSL

6. N-Acetyl-L-aspartate amidohydrolase, EC 3.5.1.15
   H2O + N-acetyl-L-aspartate(2-) ⇌ acetate + L-aspartate(1-)  (intracellular)
   Genes: ACY3 or ASPA

7. L-aspartate:L-glutamine amido-ligase (AMP-forming), EC 6.3.5.4
   H2O + ATP + L-glutamine zwitterion + L-aspartate(1-) ⇌ H(+) + diphosphate(3-) + AMP + L-asparagine zwitterion + L-glutamate  (intracellular)
   Genes: ASNS

8. L-aspartate:ammonia ligase (AMP-forming), EC 6.3.1.1, 6.3.5.4
   H(+) + diphosphate(3-) + AMP + L-asparagine zwitterion ⇌ NH4(+) + ATP + L-aspartate(1-)  (intracellular)
   Genes: ASNS

9. L-Aspartic acid:oxygen oxidoreductase (deaminating), EC 1.4.3.15, 1.4.3.16, 1.4.3.2
   H2O + dioxygen + L-aspartate(1-) ⇌ NH4(+) + hydrogen peroxide + oxaloacetate  (intracellular)
   Genes: IL4I1

10. 2-oxosuccinamate amidohydrolase, EC 3.5.1.-, 3.5.1.3
   H2O + 2-oxosuccinamate ⇌ NH4(+) + oxaloacetate  (intracellular)
   Genes: NIT2

11. D-Aspartate:oxygen oxidoreductase (deaminating), EC 1.4.3.1, 1.4.3.15
   H2O + dioxygen + D-aspartate(1-) ⇌ NH4(+) + hydrogen peroxide + oxaloacetate  (intracellular)
   Genes: DDO

12. L-glutamate:NAD+ oxidoreductase (deaminating), EC 1.4.1.2, 1.4.1.3, 1.4.1.4
   H2O + NAD(+) + L-glutamate ⇌ H(+) + NADH(2-) + NH4(+) + 2-oxoglutarate  (intracellular)
   Genes: GLUD1

13. L-Aspartate:2-oxoglutarate aminotransferase, EC 2.6.1.1
   oxaloacetate + L-glutamate ⇌ 2-oxoglutarate + L-aspartate(1-)  (intracellular)
   Genes: GOT1 or GOT2

14. L-Alanine:2-oxoglutarate aminotransferase, EC 2.6.1.2
   pyruvate + L-glutamate ⇌ 2-oxoglutarate + L-alanine zwitterion  (intracellular)
   Genes: GPT2 or 101147742 or AGXT2 or AGXT

15. L-Glutamate:NADP+ oxidoreductase (deaminating), EC 1.4.1.13, 1.4.1.2, 1.4.1.3, 1.4.1.4
   H2O + NADP(+) + L-glutamate ⇌ H(+) + NH4(+) + 2-oxoglutarate + NADPH  (intracellular)
   Genes: GLUD1

16. 4-aminobutanoate:2-oxoglutarate aminotransferase, EC 2.6.1.19
   4-oxobutanoate + L-glutamate ⇌ 4-aminobutanoate + 2-oxoglutarate  (intracellular)
   Genes: ABAT

17. L-glutamate 1-carboxy-lyase (4-aminobutanoate-forming), EC 4.1.1.15, 4.1.1.19
   H(+) + L-glutamate ⇌ CO(2) + 4-aminobutanoate  (intracellular)
   Genes: GAD2 or GAD1

18. 4-aminobutyrate transaminase (pyruvate dependent), EC 2.6.1.-, 2.6.1.96
   4-oxobutanoate + L-alanine zwitterion ⇌ 4-aminobutanoate + pyruvate  (intracellular)
   Genes: ABAT

19. L-Alanine:glyoxylate aminotransferase, EC 2.6.1.44
   pyruvate + glycine ⇌ L-alanine zwitterion + glyoxylate  (intracellular)
   Genes: AGXT2 or AGXT or GPT2 or 101147742

20. L-Alanine:NAD+ oxidoreductase (deaminating), EC 1.4.1.1
   H2O + L-alanine zwitterion + NAD(+) ⇌ H(+) + NADH(2-) + NH4(+) + pyruvate  (intracellular)
   Genes: GPT2 or AGXT2 or 101147742 or AGXT

21. Succinate-semialdehyde:NAD+ oxidoreductase, EC 1.2.1.16, 1.2.1.24
   2 H(+) + NADH(2-) + succinate(2-) ⇌ 4-oxobutanoate + H2O + NAD(+)  (intracellular)
   Genes: ALDH5A1

22. (S)-1-pyrroline-5-carboxylate:NAD+ oxidoreductase, EC 1.5.1.-, 1.5.1.12
   2 H2O + (S)-1-pyrroline-5-carboxylate + NAD(+) ⇌ H(+) + NADH(2-) + L-glutamate  (intracellular)
   Genes: ALDH4A1

23. L-Glutamate:ammonia ligase (ADP-forming), EC 6.3.1.2
   H(+) + L-glutamine zwitterion + ADP + phosphate ⇌ NH4(+) + ATP + L-glutamate  (intracellular)
   Genes: GLUL or GLS or GLS2

24. L-Glutamine amidohydrolase, EC 1.4.1.13, 1.4.7.1, 3.5.1.2, 3.5.1.38, 4.3.3.6, 6.3.5.4, 6.3.5.5
   H2O + L-glutamine zwitterion ⇌ NH4(+) + L-glutamate  (intracellular)
   Genes: GLS or GLS2 or GLUL

25. (S)-1-pyrroline-5-carboxylate:NADP+ oxidoreductase, EC 1.5.1.12
   2 H2O + (S)-1-pyrroline-5-carboxylate + NADP(+) ⇌ H(+) + NADPH + L-glutamate  (intracellular)
   Genes: ALDH4A1

26. L-glutamine:D-fructose-6-phosphate isomerase (deaminating), EC 2.6.1.16
   L-glutamine zwitterion + beta-D-fructofuranose 6-phosphate(2-) ⇌ 2-ammonio-2-deoxy-D-glucopyranose 6-phosphate(1-) + L-glutamate  (intracellular)
   Genes: GFPT1 or GFPT2 or GNPDA2 or GNPDA1

27. L-glutamate:NAD+ oxidoreductase (transaminating), EC 1.4.1.14
   H(+) + NADH(2-) + 2-oxoglutarate + L-glutamine zwitterion ⇌ NAD(+) + 2 L-glutamate  (intracellular)
   Genes: GLUD1

28. L-Glutamate:NADP+ oxidoreductase (transaminating), EC 1.4.1.13
   H(+) + 2-oxoglutarate + L-glutamine zwitterion + NADPH ⇌ NADP(+) + 2 L-glutamate  (intracellular)
   Genes: GLUD1

29. Succinate-semialdehyde:NADP+ oxidoreductase, EC 1.2.1.16, 1.2.1.79
   2 H(+) + succinate(2-) + NADPH ⇌ 4-oxobutanoate + H2O + NADP(+)  (intracellular)
   Genes: ALDH5A1

30. Carbon-dioxide:ammonia ligase (ADP-forming,carbamate-phosphorylating), EC 6.3.4.16
   3 H(+) + carbamoyl phosphate(2-) + 2 ADP + phosphate ⇌ CO(2) + NH4(+) + H2O + 2 ATP  (intracellular)
   Genes: CPS1

31. 2-oxoglutaramate amidohydrolase, EC 3.5.1.-, 3.5.1.111, 3.5.1.3, 3.5.1.36
   H2O + 2-oxoglutaramate ⇌ NH4(+) + 2-oxoglutarate  (intracellular)
   Genes: NIT2

32. L-Asparagine amidohydrolase, EC 3.5.1.1, 3.5.1.38, 3.5.5.4
   NH4(+) + L-aspartate(1-) ⇌ L-asparagine zwitterion + H2O  (intracellular)
   Genes: ASNS

33. L-alanine:oxaloacetate aminotransferase, EC 2.6.1.12
   pyruvate + L-aspartate(1-) ⇌ L-alanine zwitterion + oxaloacetate  (intracellular)
   Genes: GPT2 or AGXT2 or 101147742 or AGXT

34. L-Citrulline:L-aspartate ligase (AMP-forming), EC 6.3.4.5
   H(+) + diphosphate(3-) + AMP + (N(omega)-L-arginino)succinate(1-) ⇌ L-citrulline zwitterion + ATP + L-aspartate(1-)  (intracellular)
   Genes: ASS1

35. 2-(Nomega-L-arginino)succinate arginine-lyase (fumarate-forming), EC 4.3.2.1
   L-argininium(1+) + fumarate(2-) ⇌ (N(omega)-L-arginino)succinate(1-)  (intracellular)
   Genes: ASL

Genes: PPAT, ADSL, ADSS2, ADSS1, CAD, ACY3, ASPA, NIT2, ASNS, IL4I1, GOT1, GOT2, DDO, ASS1, ASL, AGXT2, AGXT, GPT2, 101147742, ALDH5A1, GLUD1, ABAT, GAD2, GAD1, GLUL, GLS, GLS2, CPS1, ALDH4A1, GFPT1, GFPT2, GNPDA2, GNPDA1